Organism: Clostridium chromiireducens. Proteins placed by automatic annotation (unreviewed entries).

Member: molybdopterin molybdotransferase (EC 2.10.1.1). Genes: cinA_1 (CLCHR_22050, A0A1V4IPY1), moeA (CLCHR_12440, A0A1V4IWL4)
  adenylyl-molybdopterin + molybdate = Mo-molybdopterin + AMP + H(+) [RHEA:35047]
Member: GTP 3',8-cyclase (EC 4.1.99.22). Genes: moaA_2 (CLCHR_22030, A0A1V4IQ71), moaA_1 (CLCHR_12510, A0A1V4IWT1)
  GTP + AH2 + S-adenosyl-L-methionine = (8S)-3',8-cyclo-7,8-dihydroguanosine 5'-triphosphate + 5'-deoxyadenosine + L-methionine + A + H(+) [RHEA:49576]
Member: cyclic pyranopterin monophosphate synthase (EC 4.6.1.17). Genes: moaC_2 (CLCHR_22040, A0A1V4IRH2), moaC_1 (CLCHR_12520, A0A1V4IW68)
  (8S)-3',8-cyclo-7,8-dihydroguanosine 5'-triphosphate = cyclic pyranopterin phosphate + diphosphate [RHEA:49580]
Other members. Genes: mog (CLCHR_12410, A0A1V4IWS1)

Pathway: molybdopterin biosynthesis (cofactor biosynthesis) in Clostridium chromiireducens.
